Lipid metabolism > glycerolipid biosynthesis > phosphatidylethanolamine > mitochondrial phosphatidylserine decarboxylation pathway > membrane juxtaposition-dependent route > MICOS complex
Tripterygium wilfordii, MapMan bin assignment (PLAZA 5.0)

Identifier: 5.2.4.3.2.1
Parent bin: Lipid metabolism > glycerolipid biosynthesis > phosphatidylethanolamine > mitochondrial phosphatidylserine decarboxylation pathway > membrane juxtaposition-dependent route
Child terms with annotated genes: Lipid metabolism > glycerolipid biosynthesis > phosphatidylethanolamine > mitochondrial phosphatidylserine decarboxylation pathway > membrane juxtaposition-dependent route > MICOS complex > component Mic60 (1); Lipid metabolism > glycerolipid biosynthesis > phosphatidylethanolamine > mitochondrial phosphatidylserine decarboxylation pathway > membrane juxtaposition-dependent route > MICOS complex > component Mic10 (2); Lipid metabolism > glycerolipid biosynthesis > phosphatidylethanolamine > mitochondrial phosphatidylserine decarboxylation pathway > membrane juxtaposition-dependent route > MICOS complex > component DGS1 (1)

Lipid metabolism > glycerolipid biosynthesis > phosphatidylethanolamine > mitochondrial phosphatidylserine decarboxylation pathway > membrane juxtaposition-dependent route > MICOS complex > component Mic60 (1):
TWI53G0980

Lipid metabolism > glycerolipid biosynthesis > phosphatidylethanolamine > mitochondrial phosphatidylserine decarboxylation pathway > membrane juxtaposition-dependent route > MICOS complex > component Mic10 (2):
- TWI23G0269
- TWI14G1164

Lipid metabolism > glycerolipid biosynthesis > phosphatidylethanolamine > mitochondrial phosphatidylserine decarboxylation pathway > membrane juxtaposition-dependent route > MICOS complex > component DGS1 (1):
- TWI79G0414
